Organism: Panicum hallii
Source: MapMan bin assignment (PLAZA 5.0)

Genes assigned to this bin (1):
- Pahal.7G141500

MapMan bin: Photosynthesis > photophosphorylation > photosystem I > PS-I complex > component PsaO
Identifier: 1.1.4.2.15
Parent bin: Photosynthesis > photophosphorylation > photosystem I > PS-I complex
